Glycolysis in Xanthomonas oryzae pv. oryzae PXO99A

Class: Carbohydrate degradation. Proteins placed by automatic annotation (unreviewed entries).

Sub-pathway: D-glyceraldehyde 3-phosphate and glycerone phosphate from D-glucose
Step 3 of 4: diphosphate--fructose-6-phosphate 1-phosphotransferase (EC 2.7.1.90). Genes: pfp (PXO_02589, A0A0K0GP49)
  beta-D-fructose 6-phosphate + diphosphate = beta-D-fructose 1,6-bisphosphate + phosphate + H(+) [RHEA:13613]
Step 4 of 4: fructose-bisphosphate aldolase (EC 4.1.2.13). Genes: PXO_02119 (A0A0K0GMK6)
  beta-D-fructose 1,6-bisphosphate = D-glyceraldehyde 3-phosphate + dihydroxyacetone phosphate [RHEA:14729]

Sub-pathway: pyruvate from D-glyceraldehyde 3-phosphate
Step 5 of 5: pyruvate kinase (EC 2.7.1.40). Genes: pyk (PXO_02118, A0A0K0GN29)
  pyruvate + ATP = phosphoenolpyruvate + ADP + H(+) [RHEA:18157]
